Chorismate biosynthesis in Pedobacter aquae

Class: Metabolic intermediate biosynthesis. Proteins placed by automatic annotation (unreviewed entries).

Sub-pathway: chorismate from D-erythrose 4-phosphate and phosphoenolpyruvate
Step 3 of 7: 3-dehydroquinate dehydratase (EC 4.2.1.10). Genes: aroQ (FYC62_05445, A0A5C0VGJ3)
  3-dehydroquinate = 3-dehydroshikimate + H2O [RHEA:21096]
Step 6 of 7: 3-phosphoshikimate 1-carboxyvinyltransferase (EC 2.5.1.19). Genes: aroA (FYC62_00505, A0A5C0VEQ3)
  3-phosphoshikimate + phosphoenolpyruvate = 5-O-(1-carboxyvinyl)-3-phosphoshikimate + phosphate [RHEA:21256]
Step 7 of 7: chorismate synthase (EC 4.2.3.5). Genes: aroC (FYC62_00510, A0A5C0VEP8)
  5-O-(1-carboxyvinyl)-3-phosphoshikimate = chorismate + phosphate [RHEA:21020]
